Organism: Hungatella hathewayi WAL-18680. Proteins placed by automatic annotation (unreviewed entries).

Sub-pathway: prephenate from chorismate
Step 1 of 1: chorismate mutase (EC 5.4.99.5); prephenate dehydratase (EC 4.2.1.51). Genes: HMPREF9473_00459 (G5IAB9)
  chorismate = prephenate [RHEA:13897]
  prephenate + H(+) = 3-phenylpyruvate + CO2 + H2O [RHEA:21648]

Pathway: prephenate biosynthesis (metabolic intermediate biosynthesis) in Hungatella hathewayi WAL-18680.
